putrescine biosynthesis I

Organism: Zea mays CML277
Source: MaizeGDB_E2P2_CML277 E2P2 pathway table (computationally predicted pathway/genome database)

Identifier: PWY-40
Pathway class: Putrescine Biosynthesis
Linked pathways: putrescine -> spermidine biosynthesis I
Evidence in the reference record: experimental

Summary (from the reference record of this pathway):
Putrescine can be produced by sequential activities of two enzymes, arginine decarboxylase and agmatinase. Until recently there was no evidence for the presence of this route in plants. There was no characterized agmatinase from plant genomes. Plant arginase, however, are phylogenetically more related to bacterial agmatinase. The Arabidopsis genome has two copies of arginase, ARGAH1 and ARGAH2. Co-transformation of ARGAH1 or ARGAH2 with the Arabidopsis arginine decarboxylase ACD2 was able to complement a yeast putrescine mutant. Further more, agmatinase activity at low substrate concentration was detected in ARGAH2 in an in vitro enzyme assay. Both ARGAH2 and ACD2 were shown to locate in the chloroplast. The two genes were co-expressed under stress conditions such as drought, oxidative stress, wounding, and methyl jasmonate treatments. All together the evidence suggests the presence of this putrescine biosynthesis route in Arabidopsis chloroplasts[PMID 28716421].

Reaction steps:
1. L-arginine + H+ => agmatine + CO2 (EC 4.1.1.19; ARGDECARBOX-RXN; location: periplasm (sensu Gram-negative Bacteria), cytosol)
   enzyme: arginine decarboxylase, encoded by Zm00024ab029330, Zm00024ab065460, Zm00024ab188610, Zm00024ab204320, Zm00024ab386410
2. agmatine + H2O => putrescine + urea (EC 3.5.3.11; AGMATIN-RXN)
   no enzyme is linked to this step in the database

Genes (5): Zm00024ab029330, Zm00024ab065460, Zm00024ab188610, Zm00024ab204320, Zm00024ab386410
